# Coenzyme metabolism > coenzyme A biosynthesis

Organism: Zea mays
Source: MapMan bin assignment (MapMan store resource 537)

Coenzyme metabolism > coenzyme A biosynthesis > pantothenate biosynthesis (4):
LOC100191171, LOC100283732, Zm00001d034408, Zm00001d044910

Coenzyme metabolism > coenzyme A biosynthesis > pantothenate kinase (2):
- LOC100280926 (uncharacterized LOC100280926)
- LOC103633092 (pantothenate kinase 2)

Coenzyme metabolism > coenzyme A biosynthesis > phosphopantothenoylcysteine synthetase (2):
- LOC100193520 (phosphopantothenate--cysteine ligase)
- LOC100283870 (phosphopantothenate--cysteine ligase)

Coenzyme metabolism > coenzyme A biosynthesis > phosphopantothenoylcysteine decarboxylase (3):
- LOC100284145 (phosphopantothenoylcysteine decarboxylase)
- LOC100194295 (putative phosphopantothenoylcysteine decarboxylase)
- LOC100192815 (phosphopantothenoylcysteine decarboxylase)

Coenzyme metabolism > coenzyme A biosynthesis > phosphopantetheine adenylyl transferase (2):
- LOC100282565 (Bifunctional coenzyme A synthase)
- LOC103626591 (phosphopantetheine adenylyltransferase-like)

Coenzyme metabolism > coenzyme A biosynthesis > dephospho-coenzyme A kinase (2):
LOC100282561, LOC100501769

Identifier: 7.4
Parent bin: Coenzyme metabolism
Child terms with annotated genes: Coenzyme metabolism > coenzyme A biosynthesis > pantothenate biosynthesis (4); Coenzyme metabolism > coenzyme A biosynthesis > pantothenate kinase (2); Coenzyme metabolism > coenzyme A biosynthesis > phosphopantothenoylcysteine synthetase (2); Coenzyme metabolism > coenzyme A biosynthesis > phosphopantothenoylcysteine decarboxylase (3); Coenzyme metabolism > coenzyme A biosynthesis > phosphopantetheine adenylyl transferase (2); Coenzyme metabolism > coenzyme A biosynthesis > dephospho-coenzyme A kinase (2)
